Organism: Corynebacterium hylobatis. Proteins placed by automatic annotation (unreviewed entries).

Other members. Genes: lspA (EAH68_09225, A0A3R9ZDW5)

Pathway: lipoprotein biosynthesis (signal peptide cleavage) (protein modification) in Corynebacterium hylobatis.
